Clusters of the STRING functional association network
Organism: Moritella viscosa

Copper chaperone PCuAC, and Copper chaperone SCO1/SenC: MVIS_0234, MVIS_0235, MVIS_0236, MVIS_2092, MVIS_2672
K homology domain-like, alpha/beta, and Initiation factor: truB, rbfA, infB, nusA, rimP
Mixed, incl. Cytochrome c, and RDD family: MVIS_0085, MVIS_0706, MVIS_1836, ccoN, ccoO, ccoQ, ccoP, MVIS_2248, MVIS_2249, ccoS, MVIS_2251, fnr, uspE, MVIS_4025, MVIS_4100, MVIS_4349, MVIS_4391
Mixed, incl. Respiratory chain, and Response to hydrogen peroxide: ccoN, ccoO, ccoQ, ccoP, MVIS_2248, MVIS_2249, ccoS, MVIS_2251, fnr, uspE, MVIS_4391
Respiratory chain, and 4Fe-4S dicluster domain: ccoN, ccoO, ccoQ, ccoP, MVIS_4391
Mixed, incl. Cytochrome C oxidase, cbb3-type, subunit III , and RDD family: MVIS_0085, MVIS_0706, MVIS_1836, MVIS_4025, MVIS_4100, MVIS_4349
DUF465 superfamily, and Radical SAM, alpha/beta horseshoe: MVIS_0122, MVIS_0987, MVIS_2106, phuW, MVIS_2344, MVIS_4045
Cytochrome complex assembly, and Oxidoreductase activity, acting on a sulfur group of donors, disulfide as acceptor: MVIS_0191, msrA, MVIS_1120, MVIS_1445, MVIS_1446, MVIS_1447, MVIS_2438, MVIS_2439, nhaB, dsbB, MVIS_2546, MVIS_3087, ccmI, ccmH, dsbE, ccmF, ccmE, ccmD, ccmC, ccmB, ccmA, msrA-2
Cytochrome complex assembly, and Oxidoreductase activity, acting on a sulfur group of donors, disulfide as acceptor: MVIS_0191, msrA, MVIS_1120, MVIS_1445, MVIS_1446, MVIS_1447, MVIS_3087, ccmI, ccmH, dsbE, ccmF, ccmE, ccmD, ccmC, ccmB, ccmA, msrA-2
Cytochrome c-type biogenesis: ccmE, ccmD, ccmC, ccmB, ccmA
DsbD gamma, and Oxidoreductase activity, acting on a sulfur group of donors, disulfide as acceptor: MVIS_0191, MVIS_1120, MVIS_1445, MVIS_1446, MVIS_1447, msrA-2
Mixed, incl. Olefin metabolic process, and Thioredoxin-like fold: MVIS_2438, MVIS_2439, nhaB, dsbB, MVIS_2546
Di-haem cytochrome c peroxidase, and Porin domain superfamily: MVIS_2088, MVIS_2089, MVIS_2090, MVIS_2091, MVIS_2679
Mixed, incl. Prosthetic group metabolic process, and Molybdenum: MVIS_0193, MVIS_0194, yedY, yedZ, napE, MVIS_0199, torA, MVIS_0715, fdhD, MVIS_0717, MVIS_0718, MVIS_0719, MVIS_0720, MVIS_0721, fdhA, fdhB, fdnI, moeA, mobA, MVIS_0727, tupB, tupA, MVIS_0730, MVIS_0731, MVIS_0733, MVIS_1524, moeA-2, MVIS_1702, MVIS_1703, moaA, napF, napD, napA, napB, napC, MVIS_2042, MVIS_2043, moaB, moaC, moaD, moaE, mog, MVIS_2368, modE, modA, modB, modC, MVIS_3008, MVIS_3009, MVIS_3010, fdhD-2, torD, MVIS_4120, narB
Mixed, incl. Prosthetic group metabolic process, and Molybdenum: napE, MVIS_0199, torA, MVIS_0715, fdhD, MVIS_0717, MVIS_0718, MVIS_0719, MVIS_0720, MVIS_0721, fdhA, fdhB, fdnI, moeA, mobA, MVIS_0727, tupB, tupA, MVIS_0730, MVIS_0731, MVIS_1524, moeA-2, MVIS_1702, MVIS_1703, moaA, napF, napD, napA, napB, napC, MVIS_2042, MVIS_2043, moaB, moaC, moaD, moaE, mog, MVIS_2368, modE, modA, modB, modC, MVIS_3008, MVIS_3009, MVIS_3010, fdhD-2, torD, MVIS_4120, narB
Mixed, incl. Prosthetic group metabolic process, and Molybdenum: MVIS_0715, fdhD, MVIS_0717, MVIS_0718, MVIS_0719, MVIS_0720, MVIS_0721, fdhA, fdhB, fdnI, moeA, mobA, MVIS_0727, tupB, tupA, MVIS_0730, MVIS_0731, moeA-2, moaA, moaB, moaC, moaD, moaE, mog, MVIS_2368, modE, modA, modB, modC, narB
Mixed, incl. Formate dehydrogenase (NAD+) activity, and PBP domain: MVIS_0715, fdhD, MVIS_0717, MVIS_0718, MVIS_0719, MVIS_0720, MVIS_0721, fdhA, fdhB, fdnI, MVIS_0727, tupB, tupA, MVIS_0730, MVIS_0731, narB
Mixed, incl. Formate dehydrogenase (NAD+) activity, and 4Fe-4S dicluster domain: MVIS_0715, fdhD, MVIS_0717, MVIS_0718, MVIS_0719, MVIS_0720, MVIS_0721, fdhA, fdhB, fdnI, narB
Mixed, incl. Formate dehydrogenase (NAD+) activity, and FdhD/NarQ family: MVIS_0715, fdhD, MVIS_0720, fdhA, fdhB, fdnI
Mixed, incl. PBP domain, and Single cache domain 3: MVIS_0727, tupB, tupA, MVIS_0730, MVIS_0731
Prosthetic group metabolic process: moeA, mobA, moeA-2, moaA, moaB, moaC, moaD, moaE, mog, MVIS_2368
Prosthetic group metabolic process: moaA, moaB, moaC, moaD, moaE
Mixed, incl. Multiheme cytochrome superfamily, and Molybdopterin cofactor binding: napE, MVIS_0199, torA, napF, napD, napA, napB, napC, MVIS_2042, MVIS_2043, torD
ATP synthesis: atpB, atpE, atpF, atpH, atpA, atpG, atpD, atpC
Multiheme cytochrome superfamily, and Nitrate reductase NapA-like, molybdopterin-binding domain: napF, napD, napA, napB, napC
Mostly uncharacterized, incl. Cyclophilin-like domain superfamily, and Sulfur amino acid biosynthetic process: MVIS_0120, MVIS_0123, MVIS_0124, MVIS_0394, MVIS_0596, MVIS_0597, MVIS_0656, MVIS_0816, cysZ, MVIS_1363, MVIS_1364, MVIS_1365, MVIS_1366, sohB, MVIS_2172, MVIS_2324, MVIS_2326, MVIS_2341, htpX, ispZ, MVIS_3365, truC, MVIS_3858, MVIS_3859, MVIS_3860, MVIS_3861, MVIS_3862, MVIS_3863, ampE, ampD, MVIS_4168, MVIS_4261
Mostly uncharacterized, incl. Protein glycosylation, and Phosphoenolpyruvate-protein phosphotransferase activity: MVIS_0120, MVIS_0123, MVIS_0124, MVIS_0394, MVIS_0656, MVIS_0816, MVIS_2172, htpX, ispZ, MVIS_3365, truC, MVIS_3858, MVIS_3859, MVIS_3860, MVIS_3861, MVIS_3862, MVIS_3863, MVIS_4261
Mostly uncharacterized, incl. Protein glycosylation, and Hemerythrin-like: MVIS_0120, MVIS_0123, MVIS_0124, MVIS_0394, MVIS_0656, MVIS_0816, MVIS_2172, htpX, ispZ, MVIS_3365, MVIS_4261
Mixed, incl. Protein glycosylation, and Hemerythrin-like: MVIS_0120, MVIS_0123, MVIS_0124, MVIS_0394, MVIS_0656, MVIS_4261
Mixed, incl. Peptidase M48, and Thioesterase domain: MVIS_0816, MVIS_2172, htpX, ispZ, MVIS_3365
Mixed, incl. Phosphoenolpyruvate-protein phosphotransferase activity, and S-methyltransferase activity: truC, MVIS_3858, MVIS_3859, MVIS_3860, MVIS_3861, MVIS_3862, MVIS_3863
Mixed, incl. Cyclophilin-like domain superfamily, and Ami_2: MVIS_0596, MVIS_0597, cysZ, MVIS_1363, MVIS_1364, MVIS_1365, MVIS_1366, sohB, MVIS_2324, MVIS_2326, MVIS_2341, ampE, ampD, MVIS_4168
Mixed, incl. Ami_2, and Aspartic peptidase domain superfamily: cysZ, MVIS_2324, MVIS_2326, ampE, ampD, MVIS_4168
Mixed, incl. Cyclophilin-like domain superfamily, and Peptidase S49: MVIS_1363, MVIS_1364, MVIS_1365, MVIS_1366, sohB, MVIS_2341
Mixed, incl. Glycerolipid metabolism, and Glycerophospholipid metabolism: plsB, MVIS_0297, MVIS_0483, plsY, MVIS_0560, MVIS_0677, MVIS_0685, MVIS_0908, aqpZ, MVIS_1336, MVIS_1355, MVIS_1390, MVIS_1436, dgkA, MVIS_1464, MVIS_1515, MVIS_1598, glpF, glpK, glpD, MVIS_1920, MVIS_1921, MVIS_2069, MVIS_2070, MVIS_2071, MVIS_2180, fadD, lifO2, lipA2, lipA-2, MVIS_2468, MVIS_2469, MVIS_2483, MVIS_2667, MVIS_2907, MVIS_2965, MVIS_2966, tnaA, MVIS_2968, MVIS_2970, lifO-3, lip, glpA, glpB, glpC, MVIS_3438, MVIS_3655, lip-2, MVIS_3812, dgkA-2, MVIS_4046, MVIS_4049, MVIS_4050, MVIS_4051, glpD-2, MVIS_4053, plsC, gpsA, MVIS_4358, MVIS_4388
Mixed, incl. Glycerolipid metabolism, and ANL, N-terminal domain: MVIS_0483, MVIS_0560, MVIS_0677, MVIS_0685, MVIS_0908, MVIS_1336, MVIS_1355, MVIS_1390, MVIS_1436, dgkA, MVIS_1464, MVIS_1920, MVIS_1921, MVIS_2069, MVIS_2070, MVIS_2071, fadD, lifO2, lipA2, lipA-2, MVIS_2468, MVIS_2469, MVIS_2483, MVIS_2907, MVIS_2965, MVIS_2966, tnaA, MVIS_2968, MVIS_2970, lifO-3, lip, MVIS_3438, lip-2, MVIS_3812, dgkA-2, MVIS_4046, MVIS_4358, MVIS_4388
Glycerolipid metabolism, and ANL, N-terminal domain: MVIS_0560, MVIS_0677, MVIS_0685, MVIS_0908, MVIS_1355, MVIS_1390, dgkA, MVIS_1464, MVIS_1920, MVIS_2069, MVIS_2070, MVIS_2071, fadD, lipA2, lipA-2, MVIS_2468, MVIS_2469, MVIS_2483, MVIS_2907, lifO-3, lip, MVIS_3438, lip-2, MVIS_3812, dgkA-2, MVIS_4358, MVIS_4388
Glycerolipid metabolism, and Long-chain fatty acid metabolic process: MVIS_0560, MVIS_0685, MVIS_1355, MVIS_1390, dgkA, MVIS_1464, MVIS_1920, fadD, lipA2, lipA-2, MVIS_2468, MVIS_2469, MVIS_2483, lifO-3, lip, MVIS_3438, lip-2, MVIS_3812, dgkA-2, MVIS_4388
Glycerolipid metabolism, and PGAP1-like protein: MVIS_0685, MVIS_1355, MVIS_1390, dgkA, MVIS_1920, lipA2, lipA-2, MVIS_2468, MVIS_2483, lifO-3, lip, MVIS_3438, lip-2, dgkA-2
Glycerolipid metabolism: MVIS_0685, dgkA, MVIS_1920, lipA2, lipA-2, MVIS_2468, MVIS_2483, lip-2, dgkA-2
